# Chlorocyclohexane and chlorobenzene degradation - Methanosarcina flavescens
KEGG pathway mfz00361
Organism: Methanosarcina flavescens (Prokaryotes > Archaea > Methanobacteriota > Methanosarcina)
Genes are placed on KEGG's reference pathway by orthology. The organism may not use every step.
Class: Metabolism > Xenobiotics biodegradation and metabolism

## Reactions
- 2,5-Dichloro-carboxymethylenebut-2-en-4-olide => 2,5-Dichloro-4-oxohex-2-enedioate. 2,5-Dichloro-carboxymethylenebut-2-en-4-olide + H2O <=> 2,5-Dichloro-4-oxohex-2-enedioate (R06835, EC 3.1.1.45). Catalysed by carboxymethylenebutenolidase: AOB57_011930.
- cis-2-Chloro-4-carboxymethylenebut-2-en-1,4-olide => 2-Chloromaleylacetate. cis-2-Chloro-4-carboxymethylenebut-2-en-1,4-olide + H2O <=> 2-Chloromaleylacetate (R05511, EC 3.1.1.45). Catalysed by carboxymethylenebutenolidase: AOB57_011930.
- trans-4-Carboxymethylenebut-2-en-4-olide => 2-Maleylacetate. trans-4-Carboxymethylenebut-2-en-4-olide + H2O <=> 2-Maleylacetate (R06838, EC 3.1.1.45). Catalysed by carboxymethylenebutenolidase: AOB57_011930.
- cis-4-Carboxymethylenebut-2-en-4-olide => 2-Maleylacetate. cis-4-Carboxymethylenebut-2-en-4-olide + H2O <=> 2-Maleylacetate (R03893, EC 3.1.1.45). Catalysed by carboxymethylenebutenolidase: AOB57_011930.
- Protoanemonin => cis-Acetylacrylate. Protoanemonin + H2O <=> cis-Acetylacrylate (R05510, EC 3.1.1.45). Catalysed by carboxymethylenebutenolidase: AOB57_011930.
- 2,3,5-Trichlorodienelactone => 2,3,5-Trichloromaleylacetate. 2,3,5-Trichlorodienelactone + H2O <=> 2,3,5-Trichloromaleylacetate (R09136, EC 3.1.1.45). Catalysed by carboxymethylenebutenolidase: AOB57_011930.
